Alanine, aspartate and glutamate metabolism - Vagococcus intermedius
KEGG pathway vie00250
Organism: Vagococcus intermedius (Prokaryotes > Bacteria > Bacilli > Vagococcus)
Genes are placed on KEGG's reference pathway by orthology. The organism may not use every step.
Class: Metabolism > Amino acid metabolism

Reactions
L-Glutamate <=> Ammonia + 2-Oxoglutarate. L-Glutamate + NADP+ + H2O <=> 2-Oxoglutarate + Ammonia + NADPH + H+ (R00248, EC 1.4.1.4). Catalysed by glutamate dehydrogenase (NADP+): gdhA (OL234_05525), gdhA (OL234_08460).
L-Glutamate => L-Glutamine. ATP + L-Glutamate + Ammonia <=> ADP + Orthophosphate + L-Glutamine (R00253, EC 6.3.1.2). Catalysed by glutamine synthetase: glnA (OL234_03205).
L-Glutamine => Ammonia + L-Glutamate. L-Glutamine + H2O <=> L-Glutamate + Ammonia (R00256, EC 6.3.5.5). Catalysed by carbamoyl-phosphate synthase large subunit: carB (OL234_06425); carbamoyl-phosphate synthase small subunit: OL234_06430.
L-Glutamine => Carbamoyl phosphate. 2 ATP + L-Glutamine + HCO3- + H2O <=> 2 ADP + Orthophosphate + L-Glutamate + Carbamoyl phosphate (R00575, EC 6.3.5.5). Catalysed by carbamoyl-phosphate synthase large subunit: carB; carbamoyl-phosphate synthase small subunit: OL234_06430.
L-Glutamine => D-Glucosamine 6-phosphate. L-Glutamine + D-Fructose 6-phosphate <=> L-Glutamate + D-Glucosamine 6-phosphate (R00768, EC 2.6.1.16). Catalysed by glutamine---fructose-6-phosphate transaminase (isomerizing): glmS (OL234_07350).
L-Alanine <=> Pyruvate. L-Alanine + 2-Oxoglutarate <=> Pyruvate + L-Glutamate (R00258, EC 2.6.1.2). Catalysed by alanine-synthesizing transaminase: OL234_02885.
Pyruvate => L-Alanine. L-Alanine + NAD+ + H2O <=> Pyruvate + Ammonia + NADH + H+ (R00396, EC 1.4.1.1). Catalysed by alanine dehydrogenase: ald (OL234_04590), ald (OL234_08755).
L-Aspartate => L-Asparagine. ATP + L-Aspartate + Ammonia <=> AMP + Diphosphate + L-Asparagine (R00483, EC 6.3.1.1). Catalysed by aspartate--ammonia ligase: asnA (OL234_05925).
L-Asparagine => L-Aspartate. L-Asparagine + H2O <=> L-Aspartate + Ammonia (R00485, EC 3.5.1.1). Catalysed by L-asparaginase: OL234_03100.
L-Aspartate => Fumarate. L-Aspartate <=> Fumarate + Ammonia (R00490, EC 4.3.1.1). Catalysed by aspartate ammonia-lyase: OL234_09350.
L-Aspartate <=> D-Aspartate (R00491, EC 5.1.1.13). Catalysed by aspartate racemase: OL234_05115.
L-Aspartate <=> L-Asparagine. ATP + L-Aspartate + L-Glutamine + H2O <=> AMP + Diphosphate + L-Asparagine + L-Glutamate (R00578, EC 6.3.5.4). Catalysed by asparagine synthase (glutamine-hydrolysing): asnB (OL234_05100).
L-Asparagine => 2-Oxosuccinamate. L-Asparagine + 2-Oxo acid <=> 2-Oxosuccinamate + L-Amino acid (R01346, EC 2.6.1.14). Catalysed by asparagine---oxo-acid transaminase: OL234_06355.
L-Aspartate => N6-(1,2-Dicarboxyethyl)-AMP. GTP + IMP + L-Aspartate <=> GDP + Orthophosphate + N6-(1,2-Dicarboxyethyl)-AMP (R01135, EC 6.3.4.4). Catalysed by adenylosuccinate synthase: OL234_00055.
N6-(1,2-Dicarboxyethyl)-AMP => Fumarate. N6-(1,2-Dicarboxyethyl)-AMP <=> Fumarate + AMP (R01083, EC 4.3.2.2). Catalysed by adenylosuccinate lyase: purB (OL234_02980).
L-Aspartate => N-Carbamoyl-L-aspartate. Carbamoyl phosphate + L-Aspartate <=> Orthophosphate + N-Carbamoyl-L-aspartate (R01397, EC 2.1.3.2). Catalysed by aspartate carbamoyltransferase catalytic subunit: OL234_06440.

Compounds on the reference map, across all species
Ammonia; Pyruvate; L-Glutamate; 2-Oxoglutarate; Oxaloacetate; L-Alanine; Succinate; L-Aspartate; L-Glutamine; Fumarate; L-Asparagine; Citrate; Carbamoyl phosphate; Succinate semialdehyde; 4-Aminobutanoate; D-Glucosamine 6-phosphate; D-Aspartate; N-Carbamoyl-L-aspartate; 2-Oxoglutaramate; N-Acetyl-L-aspartate; 2-Oxosuccinamate; 5-Phosphoribosylamine; N-(L-Arginino)succinate; N6-(1,2-Dicarboxyethyl)-AMP; (S)-1-Pyrroline-5-carboxylate; N-Acetylaspartylglutamate; beta-Citryl-L-glutamate; N-Acetylaspartylglutamylglutamate

Related pathways
Glycolysis / Gluconeogenesis; Citrate cycle (TCA cycle); Arginine biosynthesis; Purine metabolism; Pyrimidine metabolism; Glycine, serine and threonine metabolism; Lysine biosynthesis; Arginine and proline metabolism; Histidine metabolism; beta-Alanine metabolism; Cyanoamino acid metabolism; D-Amino acid metabolism; Glutathione metabolism; Amino sugar and nucleotide sugar metabolism; Pyruvate metabolism; Glyoxylate and dicarboxylate metabolism; Butanoate metabolism; Nicotinate and nicotinamide metabolism; Pantothenate and CoA biosynthesis; Porphyrin metabolism; Nitrogen metabolism
